Organism: Digitaria exilis
Source: MapMan bin assignment (PLAZA 5.0)

Genes assigned to this bin (3):
- Dexi5B01G0012800
- Dexi5B01G0014840
- Dexi5A01G0012510

MapMan bin: RNA processing > messenger ribonucleoparticle (mRNP) export > TREX-2 mRNP trafficking complex > component DSS1/Sem1
Identifier: 16.10.2.4
Parent bin: RNA processing > messenger ribonucleoparticle (mRNP) export > TREX-2 mRNP trafficking complex
